A KEGG organism pathway
Organism: Phototrophicus methaneseepsis (Prokaryotes > Bacteria > Chloroflexota > Phototrophicus)
Derived from the reference map by orthology, which does not show that the pathway is active here.

[Reaction sequence 1]
(1) Propanoyl-CoA => (S)-Methylmalonyl-CoA. ATP + Propanoyl-CoA + HCO3- <=> ADP + Orthophosphate + (S)-Methylmalonyl-CoA (R01859, EC 6.4.1.3). Catalysed by propionyl-CoA carboxylase beta subunit: G4Y79_19460.
(2) (S)-Methylmalonyl-CoA <=> (R)-Methylmalonyl-CoA. (R)-Methylmalonyl-CoA <=> (S)-Methylmalonyl-CoA (R02765, EC 5.1.99.1). Catalysed by methylmalonyl-CoA/ethylmalonyl-CoA epimerase: mce (G4Y79_19425).
(3) (R)-Methylmalonyl-CoA <=> Succinyl-CoA (R00833, EC 5.4.99.2). Catalysed by methylmalonyl-CoA mutase: scpA (G4Y79_16950), G4Y79_16955.

[Further reactions]
L-Leucine <=> 4-Methyl-2-oxopentanoate. L-Leucine + 2-Oxoglutarate <=> 4-Methyl-2-oxopentanoate + L-Glutamate (R01090, EC 2.6.1.42). Catalysed by branched-chain amino acid aminotransferase: G4Y79_05755, G4Y79_14930.
4-Methyl-2-oxopentanoate + Thiamin diphosphate => 3-Methyl-1-hydroxybutyl-ThPP. 4-Methyl-2-oxopentanoate + Thiamin diphosphate <=> 3-Methyl-1-hydroxybutyl-ThPP + CO2 (R07601, EC 1.2.4.4). Catalysed by 2-oxoisovalerate dehydrogenase E1 component subunit alpha: G4Y79_20265; 2-oxoisovalerate dehydrogenase E1 component subunit beta: G4Y79_20270.
3-Methyl-1-hydroxybutyl-ThPP + Enzyme N6-(lipoyl)lysine <=> [Dihydrolipoyllysine-residue (2-methylpropanoyl)transferase] S-(3-methylbutanoyl)dihydrolipoyllysine + Thiamin diphosphate (R07602, EC 1.2.4.4). Catalysed by 2-oxoisovalerate dehydrogenase E1 component subunit alpha: G4Y79_20265; 2-oxoisovalerate dehydrogenase E1 component subunit beta: G4Y79_20270.
[Dihydrolipoyllysine-residue (2-methylpropanoyl)transferase] S-(3-methylbutanoyl)dihydrolipoyllysine => 3-Methylbutanoyl-CoA + Enzyme N6-(dihydrolipoyl)lysine. 3-Methylbutanoyl-CoA + Enzyme N6-(dihydrolipoyl)lysine <=> CoA + [Dihydrolipoyllysine-residue (2-methylpropanoyl)transferase] S-(3-methylbutanoyl)dihydrolipoyllysine (R04097, EC 2.3.1.168). Catalysed by 2-oxoisovalerate dehydrogenase E2 component (dihydrolipoyl transacylase): G4Y79_20275.
Enzyme N6-(dihydrolipoyl)lysine => Enzyme N6-(lipoyl)lysine. Enzyme N6-(dihydrolipoyl)lysine + NAD+ <=> Enzyme N6-(lipoyl)lysine + NADH + H+ (R07618, EC 1.8.1.4). Catalysed by dihydrolipoyl dehydrogenase: lpdA (G4Y79_20290).
3-Methylcrotonyl-CoA => 3-Methylglutaconyl-CoA. ATP + 3-Methylcrotonyl-CoA + HCO3- <=> ADP + Orthophosphate + 3-Methylglutaconyl-CoA (R04138, EC 6.4.1.4). Catalysed by 3-methylcrotonyl-CoA carboxylase beta subunit: G4Y79_21820.
3-Methyl-2-oxobutanoic acid + Thiamin diphosphate => 2-Methyl-1-hydroxypropyl-ThPP. 3-Methyl-2-oxobutanoic acid + Thiamin diphosphate <=> 2-Methyl-1-hydroxypropyl-ThPP + CO2 (R07599, EC 1.2.4.4). Catalysed by 2-oxoisovalerate dehydrogenase E1 component subunit alpha: G4Y79_20265; 2-oxoisovalerate dehydrogenase E1 component subunit beta: G4Y79_20270.
2-Methyl-1-hydroxypropyl-ThPP + Enzyme N6-(lipoyl)lysine <=> [Dihydrolipoyllysine-residue (2-methylpropanoyl)transferase] S-(2-methylpropanoyl)dihydrolipoyllysine + Thiamin diphosphate (R07600, EC 1.2.4.4). Catalysed by 2-oxoisovalerate dehydrogenase E1 component subunit alpha: G4Y79_20265; 2-oxoisovalerate dehydrogenase E1 component subunit beta: G4Y79_20270.
(S)-3-Methyl-2-oxopentanoic acid + Thiamin diphosphate => 2-Methyl-1-hydroxybutyl-ThPP. (S)-3-Methyl-2-oxopentanoic acid + Thiamin diphosphate <=> 2-Methyl-1-hydroxybutyl-ThPP + CO2 (R07603, EC 1.2.4.4). Catalysed by 2-oxoisovalerate dehydrogenase E1 component subunit alpha: G4Y79_20265; 2-oxoisovalerate dehydrogenase E1 component subunit beta: G4Y79_20270.
Enzyme N6-(lipoyl)lysine + 2-Methyl-1-hydroxybutyl-ThPP => [Dihydrolipoyllysine-residue (2-methylpropanoyl)transferase] S-(2-methylbutanoyl)dihydrolipoyllysine + Thiamin diphosphate. 2-Methyl-1-hydroxybutyl-ThPP + Enzyme N6-(lipoyl)lysine <=> [Dihydrolipoyllysine-residue (2-methylpropanoyl)transferase] S-(2-methylbutanoyl)dihydrolipoyllysine + Thiamin diphosphate (R07604, EC 1.2.4.4). Catalysed by 2-oxoisovalerate dehydrogenase E1 component subunit alpha: G4Y79_20265; 2-oxoisovalerate dehydrogenase E1 component subunit beta: G4Y79_20270.
[Dihydrolipoyllysine-residue (2-methylpropanoyl)transferase] S-(2-methylbutanoyl)dihydrolipoyllysine => (S)-2-Methylbutanoyl-CoA + Enzyme N6-(dihydrolipoyl)lysine. (S)-2-Methylbutanoyl-CoA + Enzyme N6-(dihydrolipoyl)lysine <=> CoA + [Dihydrolipoyllysine-residue (2-methylpropanoyl)transferase] S-(2-methylbutanoyl)dihydrolipoyllysine (R03174, EC 2.3.1.168). Catalysed by 2-oxoisovalerate dehydrogenase E2 component (dihydrolipoyl transacylase): G4Y79_20275.
2-Methylacetoacetyl-CoA => Propanoyl-CoA + Acetyl-CoA. Propanoyl-CoA + Acetyl-CoA <=> CoA + 2-Methylacetoacetyl-CoA (R00927, EC 2.3.1.16). Catalysed by acetyl-CoA acyltransferase: G4Y79_20150.
Acetyl-CoA <=> Acetoacetyl-CoA. 2 Acetyl-CoA <=> CoA + Acetoacetyl-CoA (R00238, EC 2.3.1.16, 2.3.1.9). Catalysed by acetyl-CoA C-acetyltransferase: G4Y79_16235, G4Y79_18115; acetyl-CoA acyltransferase: G4Y79_20150.
Acetyl-CoA + Acetoacetyl-CoA => (S)-3-Hydroxy-3-methylglutaryl-CoA. (S)-3-Hydroxy-3-methylglutaryl-CoA + CoA <=> Acetyl-CoA + H2O + Acetoacetyl-CoA (R01978, EC 2.3.3.10). Catalysed by hydroxymethylglutaryl-CoA synthase: G4Y79_16240.
[Dihydrolipoyllysine-residue (2-methylpropanoyl)transferase] S-(2-methylpropanoyl)dihydrolipoyllysine => 2-Methylpropanoyl-CoA + Enzyme N6-(dihydrolipoyl)lysine. 2-Methylpropanoyl-CoA + Enzyme N6-(dihydrolipoyl)lysine <=> CoA + [Dihydrolipoyllysine-residue (2-methylpropanoyl)transferase] S-(2-methylpropanoyl)dihydrolipoyllysine (R02662, EC 2.3.1.168). Catalysed by 2-oxoisovalerate dehydrogenase E2 component (dihydrolipoyl transacylase): G4Y79_20275.
(S)-Methylmalonate semialdehyde => Methylmalonate. (S)-Methylmalonate semialdehyde + NAD+ + H2O <=> Methylmalonate + NADH + H+ (R03869, EC 1.2.1.3). Catalysed by aldehyde dehydrogenase (NAD+): G4Y79_06815.
Acetoacetate => Acetoacetyl-CoA. ATP + Acetoacetate + CoA <=> AMP + Diphosphate + Acetoacetyl-CoA (R01357, EC 6.2.1.16). Catalysed by acetoacetyl-CoA synthetase: G4Y79_08855.
L-Valine <=> 3-Methyl-2-oxobutanoic acid. L-Valine + 2-Oxoglutarate <=> 3-Methyl-2-oxobutanoic acid + L-Glutamate (R01214, EC 2.6.1.42). Catalysed by branched-chain amino acid aminotransferase: G4Y79_05755, G4Y79_14930.
2-Methyl-3-oxopropanoate => Propanoyl-CoA. 2-Methyl-3-oxopropanoate + CoA + NAD+ <=> Propanoyl-CoA + CO2 + NADH + H+ (R00922, EC 1.2.1.27). Catalysed by malonate-semialdehyde dehydrogenase (acetylating) / methylmalonate-semialdehyde dehydrogenase: G4Y79_05455.
L-Isoleucine <=> (S)-3-Methyl-2-oxopentanoic acid. L-Isoleucine + 2-Oxoglutarate <=> (S)-3-Methyl-2-oxopentanoic acid + L-Glutamate (R02199, EC 2.6.1.42). Catalysed by branched-chain amino acid aminotransferase: G4Y79_05755, G4Y79_14930.

The pathway described above: Valine, leucine and isoleucine degradation - Phototrophicus methaneseepsis
KEGG pathway pmet00280
Class: Metabolism > Amino acid metabolism
